DTTP biosynthesis in Streptomyces chartreusis NRRL 3882

Class: Pyrimidine metabolism. Proteins placed by automatic annotation (unreviewed entries).

Member: thymidylate synthase (FAD) (EC 2.1.1.148). Genes: thyX (SCNRRL3882_2123, A0A2N9B5N3)
  dUMP + (6R)-5,10-methylene-5,6,7,8-tetrahydrofolate + NADPH + H(+) = dTMP + (6S)-5,6,7,8-tetrahydrofolate + NADP(+) [RHEA:29043]
